Folate transport and metabolism - Flavobacterium gilvum
KEGG pathway fgl04981
Organism: Flavobacterium gilvum (Prokaryotes > Bacteria > Bacteroidota > Flavobacterium)
Derived from the reference map by orthology, which does not show that the pathway is active here.
Class: Organismal Systems > Digestive system

Genes
* EM308_03300: 5-formyltetrahydrofolate cyclo-ligase [K01934; EC 6.3.3.2]
* EM308_01950: diacylglycerol kinase [K00287; EC 1.5.1.3]
* glyA (EM308_14655): serine hydroxymethyltransferase [K00600; EC 2.1.2.1]
* EM308_01965: thymidylate synthase [K00560; EC 2.1.1.45]
* EM308_04165: thymidylate synthase [K00560; EC 2.1.1.45]
* EM308_08480: thymidylate synthase [K00560; EC 2.1.1.45]
* EM308_01775: 5-methyltetrahydrofolate--homocysteine methyltransferase [K00548; EC 2.1.1.13]
